Clusters of the STRING functional association network
Organism: Ornithorhynchus anatinus
Each line gives the genes, then the name.

MFSD2A, F6TVR2_ORNAN, UBASH3B, F7F720_ORNAN, K7E9W9_ORNAN, K7EBV5_ORNAN -> 6-phosphofructo-2-kinase, and Histidine phosphatase superfamily (branch 1)
SLC46A2, TBATA, PRSS16, SLC13A2, K7EC91_ORNAN -> Mixed, incl. Peptidase S28, and Sodium/sulphate symporter, conserved site
TLCD3A, SERINC5, F6Y289_ORNAN, K7EDR5_ORNAN, PRIMA1 -> Myosin phosphatase regulator activity, and Detection of virus
C1orf115, NIPSNAP2, DUSP26, F6UAS1_ORNAN, MLF1, SMIM12, TMEM244, MTHFSD, PAQR8, F6VHQ5_ORNAN, SCAMP1, LOC100075375, SAMD8, RAB40C, TLE4, MFSD1, PHEX, SZRD1, WDR45B, F7A318_ORNAN, IBSP, GPBP1, F6X9Z1_ORNAN, SPARCL1, MMD2, F6SUU1_ORNAN, F6SUN7_ORNAN, RAB40B, F6XS14_ORNAN, ARFGEF3-2, DUPD1 -> Mostly uncharacterized, incl. Atypical dual specificity phosphatase, subfamily A, and Haemolysin-III related
NIPSNAP2, DUSP26, F6UAS1_ORNAN, SMIM12, MTHFSD, PAQR8, F6VHQ5_ORNAN, SZRD1, WDR45B, F7A318_ORNAN, F6X9Z1_ORNAN, MMD2, F6SUU1_ORNAN, F6SUN7_ORNAN, RAB40B, DUPD1 -> Mixed, incl. Haemolysin-III related, and Atypical dual specificity phosphatase, subfamily A
NIPSNAP2, SMIM12, MTHFSD, PAQR8, SZRD1, WDR45B, MMD2, F6SUU1_ORNAN, F6SUN7_ORNAN, RAB40B -> Mixed, incl. Haemolysin-III related, and SUZ domain
NIPSNAP2, SMIM12, MTHFSD, SZRD1, F6SUU1_ORNAN -> Mixed, incl. SUZ domain, and 5-formyltetrahydrofolate cyclo-ligase
MLF1, SCAMP1, RAB40C, TLE4, MFSD1, PHEX, IBSP, GPBP1, SPARCL1, F6XS14_ORNAN, ARFGEF3-2 -> Mostly uncharacterized, incl. Osteonectin-like, conserved site, and Vascular protein family Vasculin-like 1
MLF1, MFSD1, PHEX, IBSP, SPARCL1, F6XS14_ORNAN -> Mixed, incl. Osteonectin-like, conserved site, and Myelodysplasia-myeloid leukemia factor 1-interacting protein
SCAMP1, RAB40C, TLE4, GPBP1, ARFGEF3-2 -> Mixed, incl. Vascular protein family Vasculin-like 1, and Groucho/transducin-like enhancer
CLSTN2, KCNJ1, F7ENG0_ORNAN, F6QJR3_ORNAN, WNK3, FAM120C, FAM120A, F7B1C6_ORNAN, F6UTV3_ORNAN, C5orf51, F6QPP3_ORNAN, TEX47, SLC12A7, LOC100083762, F6VR98_ORNAN, BSPRY, ZMYND12, F6RE34_ORNAN, F6ZZV2_ORNAN, CNTD1, F7DSH6_ORNAN, F6ZCV0_ORNAN, F6ZCR4_ORNAN, SLC12A3, KLHL2, F6XXR1_ORNAN, SLC12A6, F6PJY4_ORNAN, SLC12A3-2, F6XEU5_ORNAN, F6RZU7_ORNAN, F6YRJ7_ORNAN, K7EBD9_ORNAN, PCSK9, SLC12A5, K7EDZ7_ORNAN, WNK3-2, K7EFS8_ORNAN, WNK4, PNPLA8 -> Mixed, incl. Potassium:chloride symporter activity, and Chloride channel regulator activity
CLSTN2, KCNJ1, F6QJR3_ORNAN, F7B1C6_ORNAN, F6UTV3_ORNAN, F6QPP3_ORNAN, SLC12A7, F6VR98_ORNAN, BSPRY, F6RE34_ORNAN, F6ZZV2_ORNAN, CNTD1, F7DSH6_ORNAN, F6ZCV0_ORNAN, F6ZCR4_ORNAN, SLC12A3, KLHL2, F6XXR1_ORNAN, SLC12A6, F6PJY4_ORNAN, SLC12A3-2, F6YRJ7_ORNAN, K7EBD9_ORNAN, PCSK9, SLC12A5, K7EDZ7_ORNAN, WNK3-2, K7EFS8_ORNAN, WNK4, PNPLA8 -> Potassium:chloride symporter activity, and Chloride channel regulator activity
KCNJ1, F6QJR3_ORNAN, F6UTV3_ORNAN, F6QPP3_ORNAN, BSPRY, F6RE34_ORNAN, CNTD1, F7DSH6_ORNAN, SLC12A3, KLHL2, F6XXR1_ORNAN, SLC12A3-2, F6YRJ7_ORNAN, K7EBD9_ORNAN, PCSK9, K7EDZ7_ORNAN, WNK3-2, K7EFS8_ORNAN, WNK4, PNPLA8 -> Mixed, incl. Chloride channel regulator activity, and Potassium:sodium symporter activity
KCNJ1, F6UTV3_ORNAN, F6RE34_ORNAN, SLC12A3, KLHL2, F6XXR1_ORNAN, SLC12A3-2, K7EBD9_ORNAN, PCSK9, K7EDZ7_ORNAN, K7EFS8_ORNAN -> Mixed, incl. Potassium:sodium symporter activity, and Negative regulation of pancreatic juice secretion
KCNJ1, F6UTV3_ORNAN, SLC12A3, F6XXR1_ORNAN, SLC12A3-2, PCSK9 -> Potassium:sodium symporter activity, and Potassium transport channels
F6RE34_ORNAN, KLHL2, K7EBD9_ORNAN, K7EDZ7_ORNAN, K7EFS8_ORNAN -> Negative regulation of pancreatic juice secretion, and Potassium:sodium symporter activity
F6QJR3_ORNAN, F6QPP3_ORNAN, CNTD1, F7DSH6_ORNAN, F6YRJ7_ORNAN, WNK4, PNPLA8 -> Calcium-independent phospholipase A2 activity, and Negative regulation of pancreatic juice secretion
CLSTN2, F7B1C6_ORNAN, SLC12A7, F6VR98_ORNAN, F6ZZV2_ORNAN, F6ZCV0_ORNAN, F6ZCR4_ORNAN, SLC12A6, F6PJY4_ORNAN, SLC12A5 -> Potassium:chloride symporter activity
F7B1C6_ORNAN, F6ZCR4_ORNAN, SLC12A6, F6PJY4_ORNAN, SLC12A5 -> Potassium:chloride symporter activity
KPNB1, F7C0L8_ORNAN, F6QEA2_ORNAN, ADGRD1, RCC1, F7F7H1_ORNAN, F7B0S7_ORNAN, KPNA6, F7EBF9_ORNAN, F6WBV1_ORNAN, CSE1L, RAN, F6VMB4_ORNAN, F7E1M7_ORNAN, F6QRU7_ORNAN, KPNA7, KPNA2, IPO9, TNPO2, XPO6, XPOT, TNPO3, F7ASA6_ORNAN, XPO5, ADGRB2, XPO1, KPNA5, KPNA4, ADGRB1, F6VLH5_ORNAN, RANBP1, KPNA3, F6WR12_ORNAN, F7CBS9_ORNAN, F7EBT2_ORNAN, ENSOANP00000030737, K7EC81_ORNAN, K7ED34_ORNAN, K7EFY3_ORNAN, K7EI51_ORNAN -> Nucleocytoplasmic carrier activity, and Regulation of cholesterol biosynthesis by SREBP (SREBF)
F7ENG0_ORNAN, WNK3, FAM120C, FAM120A, F6RZU7_ORNAN -> Constitutive coactivator of PPAR-gamma, and Osmosensory signaling pathway
F6QEA2_ORNAN, ADGRD1, RCC1, F7B0S7_ORNAN, KPNA6, CSE1L, RAN, F6VMB4_ORNAN, F7E1M7_ORNAN, F6QRU7_ORNAN, KPNA7, KPNA2, IPO9, TNPO2, XPOT, TNPO3, XPO5, XPO1, KPNA5, KPNA4, F6VLH5_ORNAN, RANBP1, KPNA3, F6WR12_ORNAN, F7CBS9_ORNAN, ENSOANP00000030737, K7ED34_ORNAN -> Nuclear import signal receptor activity, and Exportin 1-like protein
ZCCHC13, OSTM1, CLCN5, CLCN6, CLCN7, CLCN1, F6V0F0_ORNAN, HS1BP3, F7BII2_ORNAN, SUGP2, F6Q1B5_ORNAN, F7CQD9_ORNAN, SYTL5, F6XUU6_ORNAN, CELF1, MBNL1, F7D3C0_ORNAN, SNX10, FAM131B, PLEKHM1, MBNL3, F7G0Q1_ORNAN, K7E8L4_ORNAN, CLCN2, K7EAN8_ORNAN, SHROOM1, K7EFF6_ORNAN, PLSCR3, CELF4 -> Mixed, incl. Voltage-gated chloride channel activity, and Lead ion binding
OSTM1, CLCN5, CLCN6, CLCN7, F6V0F0_ORNAN, HS1BP3, F7CQD9_ORNAN, SYTL5, F7D3C0_ORNAN, SNX10, FAM131B, PLEKHM1, K7E8L4_ORNAN, K7EAN8_ORNAN, K7EFF6_ORNAN -> Mixed, incl. Voltage gated chloride channel, and Autophagosome-lysosome fusion
F7FVX8_ORNAN, MTIF3, SMKR1, F6VSY5_ORNAN, SIL1 -> Mixed, incl. Translation-initiation factor 2, and Adenyl-nucleotide exchange factor activity
OSTM1, CLCN5, CLCN7, F7D3C0_ORNAN, PLEKHM1, K7EAN8_ORNAN, K7EFF6_ORNAN -> Mixed, incl. Transepithelial chloride transport, and Autophagosome-lysosome fusion
CLCN6, F6V0F0_ORNAN, F7CQD9_ORNAN, FAM131B, K7E8L4_ORNAN -> Mixed, incl. Putative cell signalling, and Chloride channel, core
F6QEA2_ORNAN, ADGRD1, RCC1, F7B0S7_ORNAN, CSE1L, RAN, F6VMB4_ORNAN, F7E1M7_ORNAN, F6QRU7_ORNAN, KPNA7, IPO9, TNPO2, XPOT, TNPO3, XPO5, XPO1, KPNA4, F6VLH5_ORNAN, RANBP1, KPNA3, F7CBS9_ORNAN, ENSOANP00000030737 -> Mixed, incl. Nucleocytoplasmic transport complex, and Importin-beta N-terminal domain
ZCCHC13, CLCN1, F7BII2_ORNAN, SUGP2, F6Q1B5_ORNAN, CELF1, MBNL1, MBNL3, F7G0Q1_ORNAN, CLCN2, PLSCR3 -> Mixed, incl. Lead ion binding, and Voltage-gated chloride channel activity
CLCN1, F6Q1B5_ORNAN, CELF1, MBNL1, CLCN2 -> Action potential propagation, and CELF1/2, RNA recognition motif 3
F6QEA2_ORNAN, ADGRD1, RCC1, F7B0S7_ORNAN, RAN, F6VMB4_ORNAN, F6QRU7_ORNAN, KPNA7, XPOT, TNPO3, XPO5, XPO1, RANBP1, F7CBS9_ORNAN, ENSOANP00000030737 -> Regulation of cholesterol biosynthesis by SREBP (SREBF), and Exportin 1-like protein
F7F084_ORNAN, MYBPH, F6WAS5_ORNAN, KRT25, KRT26, KRT27, KRT28, KRT10, F7BUX3_ORNAN, KRT40, F7FC01_ORNAN, LOC100074485, F7DUT5_ORNAN, MARF1, DSG4, SRPX, OR4X2, LOC100083043, ADGRF4, LOC100086508, LOC107547808, F7DXW7_ORNAN, F7G572_ORNAN, F7G561_ORNAN, KRT74, F7G4Y8_ORNAN, F7FZH4_ORNAN, F7FZG2_ORNAN, F7FZF2_ORNAN, F7FTB9_ORNAN, LOC100090867, F7A5R1_ORNAN, F6YIP9_ORNAN, F6UVG4_ORNAN, F6S7C3_ORNAN, LOC100681125, F7FHT5_ORNAN, LOC100088880, F6W490_ORNAN, ADGRF3, ENSOANP00000025049, F7GCS6_ORNAN, F7ERM7_ORNAN, F7ACP4_ORNAN, GSDMA -> Mixed, incl. Intermediate filament, rod domain, and Gasdermin pore forming domain
F7F084_ORNAN, F6WAS5_ORNAN, KRT25, KRT26, KRT27, KRT28, F7BUX3_ORNAN, KRT40, F7FC01_ORNAN, LOC100074485, F7DUT5_ORNAN, DSG4, LOC100083043, ADGRF4, LOC107547808, F7G561_ORNAN, F7G4Y8_ORNAN, F7FZH4_ORNAN, F7FZG2_ORNAN, F7FZF2_ORNAN, F7FTB9_ORNAN, LOC100090867, F6YIP9_ORNAN, F6UVG4_ORNAN, F6S7C3_ORNAN, LOC100088880, F6W490_ORNAN, ADGRF3, ENSOANP00000025049, F7GCS6_ORNAN, F7ERM7_ORNAN, F7ACP4_ORNAN, GSDMA -> Intermediate filament, rod domain, and Gasdermin pore forming domain
F6QEA2_ORNAN, RCC1, RAN, F6VMB4_ORNAN, F6QRU7_ORNAN, XPO1, RANBP1, F7CBS9_ORNAN -> Regulation of cholesterol biosynthesis by SREBP (SREBF), and Exportin-1/5
F6WAS5_ORNAN, KRT26, F7BUX3_ORNAN, KRT40, F7FC01_ORNAN, F7DUT5_ORNAN, DSG4, F7G4Y8_ORNAN, F7FZH4_ORNAN, F7FZG2_ORNAN, F7FZF2_ORNAN, F7FTB9_ORNAN, F6UVG4_ORNAN, F6S7C3_ORNAN, F6W490_ORNAN -> Intermediate filament, rod domain
F6WAS5_ORNAN, KRT26, F7FC01_ORNAN, F7DUT5_ORNAN, DSG4, F7G4Y8_ORNAN, F7FZG2_ORNAN, F7FZF2_ORNAN, F6UVG4_ORNAN, F6W490_ORNAN -> Keratin type II head, and Keratin, type I
F6WAS5_ORNAN, F7DUT5_ORNAN, DSG4, F7FZG2_ORNAN, F6W490_ORNAN -> Keratin type II head, and Desmosomal cadherin
F7BUX3_ORNAN, KRT40, F7FZH4_ORNAN, F7FTB9_ORNAN, F6S7C3_ORNAN -> Structural constituent of skin epidermis, and Keratin, type I
F7F084_ORNAN, KRT25, KRT27, KRT28, F7G561_ORNAN, LOC100090867, ADGRF3, ENSOANP00000025049, F7GCS6_ORNAN, F7ACP4_ORNAN, GSDMA -> Mixed, incl. Gasdermin pore forming domain, and Keratin, type I
F7F084_ORNAN, KRT28, ENSOANP00000025049, F7ACP4_ORNAN, GSDMA -> Mixed, incl. Gasdermin pore forming domain, and Keratin, type I
